Organism: Malus domestica
Source: MapMan bin assignment (PLAZA 5.0)

Genes assigned to this bin (1):
- MD16G1041000

MapMan bin: Lipid metabolism > lipid degradation > fatty acid degradation > auxiliary degradation activities > acyl-CoA thioesterase
Identifier: 5.7.3.5.4
Parent bin: Lipid metabolism > lipid degradation > fatty acid degradation > auxiliary degradation activities
